PHAs Metabolism in Actinomyces hordeovulneris DSM 20732
Subsystem of EMBL GEMs Actinomyces hordeovulneris DSM 20732, a genome-scale metabolic model of Actinomyces hordeovulneris DSM 20732. It holds 8 reactions and 1 gene.
The model file names no subsystems; reactions are grouped by the subsystem or pathway that their identifiers have in BiGG, VMH, KEGG or MetaCyc, so a group may be only a fragment of its pathway.

1. 3 Hydroxyacyl ACPCoA Transacylase (3HAACOAT100)
   (R)-3-Hydroxydecanoyl-[acyl-carrier protein] + CoA <=> Acyl carrier protein + (R)-Hydroxydecanoyl-CoA  (cytosol)

2. 3 Hydroxyacyl ACPCoA Transacylase (3HAACOAT120)
   (R)-3-Hydroxydodecanoyl-[acyl-carrier protein] + CoA <=> Acyl carrier protein + (R)-3-Hydroxydodecanoyl-CoA  (cytosol)

3. 3 Hydroxyacyl ACPCoA Transacylase (3HAACOAT140)
   (R)-3-Hydroxytetradecanoyl-[acyl-carrier protein] + CoA <=> Acyl carrier protein + (R)-3-hydroxytetradecanoyl-coa  (cytosol)

4. 3 Hydroxyacyl ACPCoA Transacylase (3HAACOAT80)
   (R)-3-Hydroxyoctanoyl-[acyl-carrier protein] + CoA <=> Acyl carrier protein + (R)-Hydroxyoctanoyl-CoA  (cytosol)

5. 3R  3 Hydroxyacyl CoANADP oxidoreductase (RHACOAR80), EC 1.1.1.36
   3-Oxooctanoyl-CoA + H+ + NADPH <=> NADP+ + (R)-Hydroxyoctanoyl-CoA  (cytosol)
   Genes: WP_073822805.1

6. 3R  3 Hydroxyacyl CoANADP oxidoreductase (RHACOAR140), EC 1.1.1.36
   3-Oxotetradecanoyl-CoA + H+ + NADPH <=> NADP+ + (R)-3-hydroxytetradecanoyl-coa  (cytosol)
   Genes: WP_073822805.1

7. R  Hydroxyacyl CoANADP oxidoreductase (RHACOAR120)
   3-Oxododecanoyl-CoA + H+ + NADPH <=> NADP+ + (R)-3-Hydroxydodecanoyl-CoA  (cytosol)
   Genes: WP_073822805.1

8. 3R  3 Hydroxyacyl CoANADP oxidoreductase (RHACOAR100), EC 1.1.1.36
   3-Oxodecanoyl-CoA + H+ + NADPH <=> NADP+ + (R)-Hydroxydecanoyl-CoA  (cytosol)
   Genes: WP_073822805.1